One subsystem of EMBL GEMs Pacificimonas flava JLT2012, a genome-scale metabolic model of Pacificimonas flava JLT2012: 10 reactions and 9 genes.
The model file names no subsystems; reactions are grouped by the subsystem or pathway that their identifiers have in BiGG, VMH, KEGG or MetaCyc, so a group may be only a fragment of its pathway.

1. Oxoglutarate dehydrogenase (dihydrolipoamide S-succinyltransferase), EC 2.3.1.61
   Coenzyme A + S Succinyldihydrolipoamide -> Succinyl-CoA + Dihydrolipoamide  (cytosol)
   Genes: WP_088710979.1

2. Succinyl-CoA synthetase (ADP-forming), EC 6.2.1.5
   ATP + Coenzyme A + Succinate <-> ADP + Phosphate + Succinyl-CoA  (cytosol)
   Genes: WP_088710982.1 and WP_088710983.1

3. Fumarase, EC 4.2.1.2
   Fumarate + H2O <-> L-Malate  (cytosol)
   Genes: WP_088711791.1

4. Malate dehydrogenase, EC 1.1.1.37
   L-Malate + Nicotinamide adenine dinucleotide <-> H+ + Nicotinamide adenine dinucleotide - reduced + Oxaloacetate  (cytosol)
   Genes: WP_088710985.1

5. Citrate synthase, EC 2.3.3.3
   Acetyl-CoA + H2O + Oxaloacetate -> Citrate + Coenzyme A + H+  (cytosol)
   Genes: WP_088712797.1

6. Aconitase, EC 4.2.1.3
   Citrate <-> Isocitrate  (cytosol)
   Genes: WP_088711334.1

7. Aconitase (half-reaction B, Isocitrate hydro-lyase), EC 4.2.1.3
   Cis-Aconitate + H2O <-> Isocitrate  (cytosol)
   Genes: WP_088711334.1

8. Isocitrate dehydrogenase (NADP), EC 1.1.1.42
   Isocitrate + Nicotinamide adenine dinucleotide phosphate <-> 2-Oxoglutarate + CO2 + Nicotinamide adenine dinucleotide phosphate - reduced  (cytosol)
   Genes: WP_088713138.1

9. Aconitase (half-reaction A, Citrate hydro-lyase), EC 4.2.1.3
   Citrate <-> Cis-Aconitate + H2O  (cytosol)
   Genes: WP_088711334.1

10. Citrate lyase, EC 4.1.3.6
   Citrate -> Acetate + Oxaloacetate  (cytosol)
   Genes: WP_088711895.1

Genes: WP_088711334.1, WP_088710979.1, WP_088711895.1, WP_088712797.1, WP_088711791.1, WP_088713138.1, WP_088710985.1, WP_088710982.1, WP_088710983.1

Subsystem: Citric Acid Cycle